# Galactose metabolism - Chionomys nivalis (European snow vole)
KEGG pathway cnl00052
Organism: Chionomys nivalis (European snow vole) (Eukaryotes > Animals > Mammals > Rodents)
Derived from the reference map by orthology, which does not show that the pathway is active here.
Only part of this genome's gene assignments is listed here.
Class: Metabolism > Carbohydrate metabolism

[Galactose degradation, Leloir pathway, galactose => alpha-D-glucose-1P (module M00632, partly present)]
Step 1: D-Galactose <=> alpha-D-Galactose (R10619, EC 5.1.3.3). Catalysed by aldose 1-epimerase: Galm (130877994).
Step 2: alpha-D-Galactose => alpha-D-Galactose 1-phosphate. ATP + alpha-D-Galactose <=> ADP + alpha-D-Galactose 1-phosphate (R01092, EC 2.7.1.6). Catalysed by galactokinase: Galk1 (130877863).
Step 3: alpha-D-Galactose 1-phosphate + UDP-glucose <=> UDP-alpha-D-galactose + D-Glucose 1-phosphate. Reaction R00955.
Step 4: UDP-alpha-D-galactose <=> UDP-glucose. UDP-glucose <=> UDP-alpha-D-galactose (R00291, EC 5.1.3.2). Catalysed by UDP-glucose 4-epimerase: Gale (130883742).

[Further reactions]
  D-Galactose <=> Galactitol. D-Galactose + NADH + H+ <=> Galactitol + NAD+ (R01093, EC 1.1.1.21). Catalysed by aldehyde reductase: 130874543.
  D-Tagatose 6-phosphate <=> D-Tagatose 1,6-bisphosphate. D-Tagatose 6-phosphate + ATP <=> D-Tagatose 1,6-bisphosphate + ADP (R03236, EC 2.7.1.11). Catalysed by 6-phosphofructokinase 1: Pfkl (130862075), Pfkp (130885459), Pfkm (130888618).
  D-Tagatose 6-phosphate <=> D-Tagatose 1,6-bisphosphate. CTP + D-Tagatose 6-phosphate <=> CDP + D-Tagatose 1,6-bisphosphate (R03237, EC 2.7.1.11). Catalysed by 6-phosphofructokinase 1: Pfkl, Pfkp, Pfkm.
  D-Tagatose 6-phosphate <=> D-Tagatose 1,6-bisphosphate. UTP + D-Tagatose 6-phosphate <=> UDP + D-Tagatose 1,6-bisphosphate (R03238, EC 2.7.1.11). Catalysed by 6-phosphofructokinase 1: Pfkl, Pfkp, Pfkm.
  D-Tagatose 6-phosphate <=> D-Tagatose 1,6-bisphosphate. ITP + D-Tagatose 6-phosphate <=> IDP + D-Tagatose 1,6-bisphosphate (R03239, EC 2.7.1.11). Catalysed by 6-phosphofructokinase 1: Pfkl, Pfkp, Pfkm.
  D-Galactose <=> Galactitol. D-Galactose + NADPH + H+ <=> Galactitol + NADP+ (R01095, EC 1.1.1.21). Catalysed by aldehyde reductase: 130874543.
  UDP-alpha-D-galactose => Lactose. UDP-alpha-D-galactose + D-Glucose <=> UDP + Lactose (R00503, EC 2.4.1.22). Catalysed by beta-1,4-galactosyltransferase 1: B4galt1 (130888109); beta-1,4-galactosyltransferase 2: B4galt2 (130883978).
  Lactose => alpha-D-Glucose + D-Galactose. Lactose + H2O <=> alpha-D-Glucose + D-Galactose (R01678, EC 3.2.1.23). Catalysed by beta-galactosidase: Glb1 (130872778).
  alpha-D-Glucose <=> alpha-D-Glucose 6-phosphate. ATP + alpha-D-Glucose <=> ADP + alpha-D-Glucose 6-phosphate (R01786, EC 2.7.1.1, 2.7.1.2). Catalysed by hexokinase: Hk1 (130861805), Hkdc1 (130861832), Hk2 (130879289), Hk3 (130885580); glucokinase: Gck (130876091).
  alpha-D-Glucose 6-phosphate <=> alpha-D-Glucose. alpha-D-Glucose 6-phosphate + H2O <=> alpha-D-Glucose + Orthophosphate (R01788, EC 3.1.3.9). Catalysed by glucose-6-phosphatase: G6pc3 (130877941), G6pc1 (130878439).
  alpha-D-Galactosyl-(1->3)-1D-myo-inositol <=> D-Galactose + myo-Inositol. alpha-D-Galactosyl-(1->3)-1D-myo-inositol + H2O <=> myo-Inositol + D-Galactose (R01194, EC 3.2.1.22). Catalysed by alpha-galactosidase: Gla (130867361).
  Raffinose => Sucrose. Raffinose + H2O <=> D-Galactose + Sucrose (R01103, EC 3.2.1.22). Catalysed by alpha-galactosidase: Gla.
  Sucrose => D-Glucose + D-Fructose. Sucrose + H2O <=> D-Fructose + D-Glucose (R00801, EC 3.2.1.10, 3.2.1.20, 3.2.1.48). Catalysed by sucrase-isomaltase: Si (130865748); lysosomal alpha-glucosidase: Gaa (130877654); neutral alpha-glucosidase C: Ganc (130881101).
  Melibiose => D-Galactose + D-Glucose. Melibiose + H2O <=> D-Galactose + D-Glucose (R01101, EC 3.2.1.22). Catalysed by alpha-galactosidase: Gla.
  Stachyose => D-Galactose + Raffinose. Stachyose + H2O <=> Raffinose + D-Galactose (R03634, EC 3.2.1.22). Catalysed by alpha-galactosidase: Gla.
  D-Gal alpha 1->6D-Gal alpha 1->6D-Glucose => Melibiose + D-Galactose. D-Gal alpha 1->6D-Gal alpha 1->6D-Glucose + H2O <=> D-Galactose + Melibiose (R05549, EC 3.2.1.22). Catalysed by alpha-galactosidase: Gla.
  D-Glucose 1-phosphate <=> UDP-glucose. UTP + D-Glucose 1-phosphate <=> Diphosphate + UDP-glucose (R00289, EC 2.7.7.9). Catalysed by UTP--glucose-1-phosphate uridylyltransferase: Ugp2 (130875449).
  D-Glucose 1-phosphate <=> alpha-D-Glucose 6-phosphate (R00959, EC 5.4.2.2). Catalysed by phosphoglucomutase: Pgm1 (130883900); phosphoglucomutase / phosphopentomutase: Pgm2 (130876417).
  3-beta-D-Galactosyl-sn-glycerol <=> Glycerol + D-Galactose. 3-beta-D-Galactosyl-sn-glycerol + H2O <=> D-Galactose + Glycerol (R01104, EC 3.2.1.22). Catalysed by alpha-galactosidase: Gla.
  Epimelibiose <=> D-Mannose + D-Galactose. Epimelibiose + H2O <=> D-Mannose + D-Galactose (R01329, EC 3.2.1.22). Catalysed by alpha-galactosidase: Gla.
  Melibiitol <=> D-Sorbitol + D-Galactose. Melibiitol + H2O <=> D-Sorbitol + D-Galactose (R02926, EC 3.2.1.22). Catalysed by alpha-galactosidase: Gla.

[Modules complete in this genome]
  UDP-Gal biosynthesis, Gal => UDP-Gal (M00554)
